L-lysine biosynthesis via AAA pathway in Flavobacterium johnsoniae UW101

Class: Amino-acid biosynthesis. Proteins placed by automatic annotation (unreviewed entries).

Sub-pathway: L-lysine from L-alpha-aminoadipate (fungal route)
Step 3 of 3: saccharopine dehydrogenase (NAD(+), L-lysine-forming) (EC 1.5.1.7). Genes: Fjoh_4787 (A5FAH7)
  L-saccharopine + NAD(+) + H2O = L-lysine + 2-oxoglutarate + NADH + H(+) [RHEA:12440]
